Pathway: Pyruvate metabolism - Cryptomeria japonica (Japanese cedar)
KEGG pathway cjf00620
Organism: Cryptomeria japonica (Japanese cedar) (Eukaryotes > Plants > other Seed plants > Cypress family)
Derived from the reference map by orthology, which does not show that the pathway is active here.
Class: Metabolism > Carbohydrate metabolism

C4-dicarboxylic acid cycle, NADP - malic enzyme type (module M00172, complete in this genome)
(1) Phosphoenolpyruvate => Oxaloacetate. Orthophosphate + Oxaloacetate <=> H2O + Phosphoenolpyruvate + CO2 (R00345, EC 4.1.1.31). Catalysed by phosphoenolpyruvate carboxylase: 131055025.
(2) Oxaloacetate <=> (S)-Malate. (S)-Malate + NADP+ <=> Oxaloacetate + NADPH + H+ (R00343, EC 1.1.1.82). Catalysed by malate dehydrogenase (NADP+): 131048648.
(3) (S)-Malate <=> Pyruvate + CO2. (S)-Malate + NADP+ <=> Pyruvate + CO2 + NADPH + H+ (R00216, EC 1.1.1.40). Catalysed by malate dehydrogenase (oxaloacetate-decarboxylating)(NADP+): 131039442, 131052315.
(4) Pyruvate <=> Phosphoenolpyruvate. ATP + Pyruvate + Orthophosphate <=> AMP + Phosphoenolpyruvate + Diphosphate (R00206, EC 2.7.9.1). Catalysed by pyruvate, orthophosphate dikinase: 131050944.

Further reactions
- Pyruvate + Thiamin diphosphate => 2-(alpha-Hydroxyethyl)thiamine diphosphate. Pyruvate + Thiamin diphosphate <=> 2-(alpha-Hydroxyethyl)thiamine diphosphate + CO2 (R00014, EC 1.2.4.1). Catalysed by pyruvate dehydrogenase E1 component subunit alpha: 131046318, 131051057, 131063954; pyruvate dehydrogenase E1 component subunit beta: 131046353.
- 2-(alpha-Hydroxyethyl)thiamine diphosphate + Enzyme N6-(lipoyl)lysine <=> [Dihydrolipoyllysine-residue acetyltransferase] S-acetyldihydrolipoyllysine + Thiamin diphosphate (R03270, EC 1.2.4.1). Catalysed by pyruvate dehydrogenase E1 component subunit alpha: 131046318, 131051057, 131063954; pyruvate dehydrogenase E1 component subunit beta: 131046353.
- [Dihydrolipoyllysine-residue acetyltransferase] S-acetyldihydrolipoyllysine <=> Acetyl-CoA + Enzyme N6-(dihydrolipoyl)lysine. Acetyl-CoA + Enzyme N6-(dihydrolipoyl)lysine <=> CoA + [Dihydrolipoyllysine-residue acetyltransferase] S-acetyldihydrolipoyllysine (R02569, EC 2.3.1.12). Catalysed by pyruvate dehydrogenase E2 component (dihydrolipoyllysine-residue acetyltransferase): 131035274, 131061023.
- Oxaloacetate <=> (S)-Malate. (S)-Malate + NAD+ <=> Oxaloacetate + NADH + H+ (R00342, EC 1.1.1.37). Catalysed by malate dehydrogenase: 131028825; malate dehydrogenase: 131873358.
- Acetyl phosphate => Acetate. Acetyl phosphate + H2O <=> Acetate + Orthophosphate (R00317, EC 3.6.1.7). Catalysed by acylphosphatase: 131074375.
- Acetate <=> Acetyl adenylate. ATP + Acetate <=> Diphosphate + Acetyl adenylate (R00316, EC 6.2.1.1). Catalysed by acetate/butyrate---CoA ligase: 131048509.
- Acetyl adenylate <=> Acetyl-CoA. Acetyl adenylate + CoA <=> AMP + Acetyl-CoA (R00236, EC 6.2.1.1). Catalysed by acetate/butyrate---CoA ligase: 131048509.
- Acetyl-CoA => Acetoacetyl-CoA. 2 Acetyl-CoA <=> CoA + Acetoacetyl-CoA (R00238, EC 2.3.1.9). Catalysed by acetyl-CoA C-acetyltransferase: 131047994, 131068315.
- Acetyl-CoA => (S)-Malate. (S)-Malate + CoA <=> Acetyl-CoA + H2O + Glyoxylate (R00472, EC 2.3.3.9). Catalysed by malate synthase: 131028953.
- Acetyl-CoA => Malonyl-CoA. ATP + Acetyl-CoA + HCO3- <=> ADP + Orthophosphate + Malonyl-CoA (R00742, EC 6.4.1.2). Catalysed by acetyl-CoA carboxylase, biotin carboxylase subunit: 131068520; acetyl-CoA carboxylase carboxyl transferase subunit beta: 131027158, 131047010; acetyl-CoA carboxylase / biotin carboxylase 1: 131049283.
- (R)-Lactate => Pyruvate. (R)-Lactate + 2 Ferricytochrome c <=> Pyruvate + 2 Ferrocytochrome c + 2 H+ (R00197, EC 1.1.2.4). Catalysed by D-lactate dehydrogenase (cytochrome): 131065840.
- Oxaloacetate <=> Phosphoenolpyruvate. ATP + Oxaloacetate <=> ADP + Phosphoenolpyruvate + CO2 (R00341, EC 4.1.1.49). Catalysed by phosphoenolpyruvate carboxykinase (ATP): 131045550, 131068066.
- (S)-Malate <=> Fumarate. (S)-Malate <=> Fumarate + H2O (R01082, EC 4.2.1.2). Catalysed by fumarate hydratase, class II: 131027215.
- (S)-Lactate <=> Pyruvate. (S)-Lactate + NAD+ <=> Pyruvate + NADH + H+ (R00703, EC 1.1.1.27). Catalysed by L-lactate dehydrogenase: 131041823, 131050156.
- Acetaldehyde <=> Acetate. Acetaldehyde + NAD+ + H2O <=> Acetate + NADH + H+ (R00710, EC 1.2.1.3). Catalysed by aldehyde dehydrogenase (NAD+): 131033828, 131064384; aldehyde dehydrogenase family 7 member A1: 131038391.
- Ethanol <=> Acetaldehyde. Ethanol + NAD+ <=> Acetaldehyde + NADH + H+ (R00754, EC 1.1.1.1). Catalysed by alcohol dehydrogenase: 131026833; S-(hydroxymethyl)glutathione dehydrogenase / alcohol dehydrogenase: 131029928, 131858769; alcohol dehydrogenase class-P: 131047195, 131056205.
- Methylglyoxal => (R)-Lactate. (R)-Lactate <=> Methylglyoxal + H2O (R09796, EC 4.2.1.130). Catalysed by D-lactate dehydratase: 131069708, 131069709, 131069710, 131069713.

Modules complete in this genome
- C4-dicarboxylic acid cycle, NADP - malic enzyme type (M00172)
- CAM (Crassulacean acid metabolism), dark (M00168)
- CAM (Crassulacean acid metabolism), light (M00169)
